Organism: Aspergillus alliaceus. Proteins placed by automatic annotation (unreviewed entries).

Other members. Genes: ETB97_008196 (A0A5N7CJK1), ETB97_009427 (A0A8H5ZW00), ETB97_005216 (A0A8H5ZY09), ETB97_008547 (A0A8H6ABR0), ETB97_006139 (A0A8H6ABZ9), ETB97_001948 (A0A8H6AF08), ETB97_008725 (A0A8H6AGJ4), ETB97_004740 (A0A8H6E3H4)

Pathway: L-arabinan degradation (glycan metabolism) in Aspergillus alliaceus.
